# Pyrimidine metabolism - Cyclopterus lumpus (lumpfish)
KEGG pathway clum00240
Organism: Cyclopterus lumpus (lumpfish) (Eukaryotes > Animals > Fishes > other Teleostei)
Genes are placed on KEGG's reference pathway by orthology. The organism may not use every step.
Class: Metabolism > Nucleotide metabolism

[Pyrimidine degradation, uracil => beta-alanine, thymine => 3-aminoisobutanoate (module M00046, complete in this genome)]
1) Uracil <=> 5,6-Dihydrouracil. 5,6-Dihydrouracil + NADP+ <=> Uracil + NADPH + H+ (R00978, EC 1.3.1.2). Catalysed by dihydropyrimidine dehydrogenase (NADP+): dpydb (117746356).
2) 5,6-Dihydrouracil <=> 3-Ureidopropionate. 5,6-Dihydrouracil + H2O <=> 3-Ureidopropionate (R02269, EC 3.5.2.2). Catalysed by dihydropyrimidinase: dpys (117728132).
3) 3-Ureidopropionate => beta-Alanine. 3-Ureidopropionate + H2O <=> beta-Alanine + CO2 + Ammonia (R00905, EC 3.5.1.6). Catalysed by beta-ureidopropionase: upb1 (117736896).
4) New starting compound: Thymine <=> (R)-5,6-Dihydrothymine. (R)-5,6-Dihydrothymine + NADP+ <=> Thymine + NADPH + H+ (R01415, EC 1.3.1.2). Catalysed by dihydropyrimidine dehydrogenase (NADP+): dpydb.
5) (R)-5,6-Dihydrothymine <=> (R)-3-Ureidoisobutyrate. (R)-5,6-Dihydrothymine + H2O <=> (R)-3-Ureidoisobutyrate (R03055, EC 3.5.2.2). Catalysed by dihydropyrimidinase: dpys.
6) (R)-3-Ureidoisobutyrate => (R)-3-Amino-2-methylpropanoate. (R)-3-Ureidoisobutyrate + H2O <=> (R)-3-Amino-2-methylpropanoate + CO2 + Ammonia (R04666, EC 3.5.1.6). Catalysed by beta-ureidopropionase: upb1.

[Pyrimidine deoxyribonucleotide biosynthesis, UDP => dTTP (module M00938, complete in this genome)]
1) UDP => dUDP. dUDP + Thioredoxin disulfide + H2O <=> Thioredoxin + UDP (R02018, EC 1.17.4.1). Catalysed by ribonucleoside-diphosphate reductase subunit M1: 117742476, 117741123; ribonucleoside-diphosphate reductase subunit M2: 117727135, rrm2b (117738734).
2) dUDP <=> dUTP. ATP + dUDP <=> ADP + dUTP (R02331, EC 2.7.4.6). Catalysed by nucleoside-diphosphate kinase: 117748881, nme6 (117727418), nme7 (117729183), 117734669, nme3 (117735379), nme4 (117735430); adenylate/nucleoside-diphosphate kinase: ak9 (117727730).
3) dUTP => dUMP. dUTP + H2O <=> dUMP + Diphosphate (R02100, EC 3.6.1.23). Catalysed by dUTP diphosphatase: dut (117728749).
4) dUMP => dTMP. dUMP + 5,10-Methylenetetrahydrofolate <=> Dihydrofolate + dTMP (R02101, EC 2.1.1.45). Catalysed by thymidylate synthase: tyms (117749762).
5) dTMP => dTDP. ATP + dTMP <=> ADP + dTDP (R02094, EC 2.7.4.9). Catalysed by dTMP kinase: dtymk (117729804).
6) dTDP <=> dTTP. ATP + dTDP <=> ADP + dTTP (R02093, EC 2.7.4.6). Catalysed by nucleoside-diphosphate kinase: 117748881, nme6, nme7, 117734669, nme3, nme4; adenylate/nucleoside-diphosphate kinase: ak9.

[Pyrimidine ribonucleotide biosynthesis, UMP => UDP/UTP,CDP/CTP (module M00052, complete in this genome)]
1) UMP <=> UDP. ATP + UMP <=> ADP + UDP (R00158, EC 2.7.4.14). Catalysed by UMP-CMP kinase: cmpk1 (117746185); UMP-CMP kinase 2, mitochondrial: cmpk2 (117725455).
2) UDP <=> UTP. ATP + UDP <=> ADP + UTP (R00156, EC 2.7.4.6). Catalysed by nucleoside-diphosphate kinase: 117748881, nme6, nme7, 117734669, nme3, nme4; adenylate/nucleoside-diphosphate kinase: ak9.
3) UTP => CTP. ATP + UTP + Ammonia <=> ADP + Orthophosphate + CTP (R00571, EC 6.3.4.2). Catalysed by CTP synthase: ctps1b (117745096), ctps1a (117739097). Alternatively: ATP + UTP + L-Glutamine + H2O <=> ADP + Orthophosphate + CTP + L-Glutamate (R00573, EC 6.3.4.2). Catalysed by CTP synthase: ctps1b, ctps1a.
4) CTP <=> CDP. ATP + CDP <=> ADP + CTP (R00570, EC 2.7.4.6). Catalysed by nucleoside-diphosphate kinase: 117748881, nme6, nme7, 117734669, nme3, nme4; adenylate/nucleoside-diphosphate kinase: ak9.

[Deoxyribonucleotide biosynthesis, ADP/GDP/CDP/UDP => dATP/dGTP/dCTP/dUTP (module M00053, complete in this genome)]
1) ADP => dADP. dADP + Thioredoxin disulfide + H2O <=> Thioredoxin + ADP (R02017, EC 1.17.4.1). Catalysed by ribonucleoside-diphosphate reductase subunit M1: 117742476, 117741123; ribonucleoside-diphosphate reductase subunit M2: 117727135, rrm2b.
2) dADP => dATP. ATP + dADP <=> ADP + dATP (R01137, EC 2.7.4.6). Catalysed by nucleoside-diphosphate kinase: 117748881, nme6, nme7, 117734669, nme3, nme4; adenylate/nucleoside-diphosphate kinase: ak9.
3) New starting compound: GDP => dGDP. dGDP + Thioredoxin disulfide + H2O <=> GDP + Thioredoxin (R02019, EC 1.17.4.1). Catalysed by ribonucleoside-diphosphate reductase subunit M1: 117742476, 117741123; ribonucleoside-diphosphate reductase subunit M2: 117727135, rrm2b.
4) dGDP => dGTP. ATP + dGDP <=> ADP + dGTP (R01857, EC 2.7.4.6). Catalysed by nucleoside-diphosphate kinase: 117748881, nme6, nme7, 117734669, nme3, nme4; adenylate/nucleoside-diphosphate kinase: ak9.
5) New starting compound: CDP => dCDP. dCDP + Thioredoxin disulfide + H2O <=> Thioredoxin + CDP (R02024, EC 1.17.4.1). Catalysed by ribonucleoside-diphosphate reductase subunit M1: 117742476, 117741123; ribonucleoside-diphosphate reductase subunit M2: 117727135, rrm2b.
6) dCDP <=> dCTP. ATP + dCDP <=> ADP + dCTP (R02326, EC 2.7.4.6). Catalysed by nucleoside-diphosphate kinase: 117748881, nme6, nme7, 117734669, nme3, nme4; adenylate/nucleoside-diphosphate kinase: ak9.
7) New starting compound: UDP => dUDP. Reaction R02018 (117742476, 117741123, 117727135, rrm2b), as in step 1 of module M00938.
8) dUDP <=> dUTP. Reaction R02331 (117748881, nme6, nme7, 117734669, nme3, nme4, ak9), as in step 2 of module M00938.

[De novo pyrimidine biosynthesis, glutamine (+ PRPP) => UMP (module M00051, partly present)]
1) L-Glutamine => Carbamoyl phosphate. 2 ATP + L-Glutamine + HCO3- + H2O <=> 2 ADP + Orthophosphate + L-Glutamate + Carbamoyl phosphate (R00575, EC 6.3.5.5). Catalysed by carbamoyl-phosphate synthase / aspartate carbamoyltransferase / dihydroorotase: cad (117727228).
2) Carbamoyl phosphate => N-Carbamoyl-L-aspartate. Carbamoyl phosphate + L-Aspartate <=> Orthophosphate + N-Carbamoyl-L-aspartate (R01397, EC 2.1.3.2). Catalysed by carbamoyl-phosphate synthase / aspartate carbamoyltransferase / dihydroorotase: cad.
3) N-Carbamoyl-L-aspartate <=> (S)-Dihydroorotate. (S)-Dihydroorotate + H2O <=> N-Carbamoyl-L-aspartate (R01993, EC 3.5.2.3). Catalysed by carbamoyl-phosphate synthase / aspartate carbamoyltransferase / dihydroorotase: cad.
4) (S)-Dihydroorotate <=> Orotate. (S)-Dihydroorotate + Quinone <=> Orotate + Hydroquinone (R01868, EC 1.3.5.2). Catalysed by dihydroorotate dehydrogenase: dhodh (117728002).
5) Orotate + 5-Phospho-alpha-D-ribose 1-diphosphate <=> Orotidine 5'-phosphate. Orotidine 5'-phosphate + Diphosphate <=> Orotate + 5-Phospho-alpha-D-ribose 1-diphosphate (R01870, EC 2.4.2.10). Catalysed by uridine monophosphate synthetase: umps (117750955).
6) Orotidine 5'-phosphate => UMP. Orotidine 5'-phosphate <=> UMP + CO2 (R00965, EC 4.1.1.23). Catalysed by uridine monophosphate synthetase: umps.

[Further reactions]
- UMP => Uridine. UMP + H2O <=> Uridine + Orthophosphate (R00963, EC 3.1.3.5). Catalysed by 5'-nucleotidase: 117748917, nt5c2a (117743720), 117727396, 117732883, 117739206, nt5c2l1 (117740396), 117751560, nt5c2b (117729920); 5'-nucleotidase: nt5e (117727013).
- Uridine => UMP. ATP + Uridine <=> ADP + UMP (R00964, EC 2.7.1.48). Catalysed by uridine kinase: si:ch211-243j20.2 (117727779), uckl1a (117733894), 117734071, uck2b (117746251), uck2a (117729885).
- Uracil <=> Pseudouridine 5'-phosphate. Uracil + D-Ribose 5-phosphate <=> Pseudouridine 5'-phosphate + H2O (R01055, EC 4.2.1.70). Catalysed by pseudouridylate synthase / pseudouridine kinase: zgc:136858 (117732229).
- Uridine => UMP. UTP + Uridine <=> UDP + UMP (R00967). Catalysed by uridine kinase: si:ch211-243j20.2, uckl1a, 117734071, uck2b, uck2a.
- Uridine => UMP. GTP + Uridine <=> GDP + UMP (R00968, EC 2.7.1.48). Catalysed by uridine kinase: si:ch211-243j20.2, uckl1a, 117734071, uck2b, uck2a.
- Uridine => UMP. ITP + Uridine <=> IDP + UMP (R00970). Catalysed by uridine kinase: si:ch211-243j20.2, uckl1a, 117734071, uck2b, uck2a.
- Uridine <=> Uracil. Uridine + Orthophosphate <=> Uracil + alpha-D-Ribose 1-phosphate (R01876, EC 2.4.2.3). Catalysed by uridine phosphorylase: upp2 (117750422), upp1 (117745793).
- Uridine => UMP. dGTP + Uridine <=> dGDP + UMP (R01880). Catalysed by uridine kinase: si:ch211-243j20.2, uckl1a, 117734071, uck2b, uck2a.
- Uridine => UMP. dTTP + Uridine <=> dTDP + UMP (R02097). Catalysed by uridine kinase: si:ch211-243j20.2, uckl1a, 117734071, uck2b, uck2a.
- Uridine => UMP. dCTP + Uridine <=> dCDP + UMP (R02327). Catalysed by uridine kinase: si:ch211-243j20.2, uckl1a, 117734071, uck2b, uck2a.
- Uridine => UMP. dUTP + Uridine <=> dUDP + UMP (R02332). Catalysed by uridine kinase: si:ch211-243j20.2, uckl1a, 117734071, uck2b, uck2a.
- UDP => UMP. UDP + H2O <=> UMP + Orthophosphate (R00155, EC 3.6.1.5, 3.6.1.6). Catalysed by apyrase: entpd1 (117748513), 117745770, entpd3 (117745817); ectonucleoside triphosphate diphosphohydrolase 5/6: entpd5a (117725121), entpd6 (117744052); soluble calcium-activated nucleotidase 1: 117737271, 117737323, cant1a (117735283); ectonucleoside triphosphate diphosphohydrolase 4: entpd4 (117736848).
- dUMP => dUDP. ATP + dUMP <=> ADP + dUDP (R02098, EC 2.7.4.9). Catalysed by dTMP kinase: dtymk.
- dUMP => Deoxyuridine. dUMP + H2O <=> Deoxyuridine + Orthophosphate (R02102, EC 3.1.3.5, 3.1.3.89). Catalysed by 5'-nucleotidase: 117748917, nt5c2a, 117727396, 117732883, 117739206, nt5c2l1, 117751560, nt5c2b; 5'-deoxynucleotidase: hddc2 (117727073); 5'-nucleotidase: nt5e.
- Deoxyuridine => dUMP. ATP + Deoxyuridine <=> ADP + dUMP (R02099, EC 2.7.1.21). Catalysed by thymidine kinase: 117737378, 117737381, tk2 (117743665).
- Deoxyuridine <=> Uracil. Deoxyuridine + Orthophosphate <=> Uracil + 2-Deoxy-D-ribose 1-phosphate (R02484, EC 2.4.2.3, 2.4.2.4). Catalysed by uridine phosphorylase: upp2, upp1; thymidine phosphorylase: tymp (117726292).
- dTMP => Thymidine. dTMP + H2O <=> Thymidine + Orthophosphate (R01569, EC 3.1.3.5, 3.1.3.89). Catalysed by 5'-nucleotidase: 117748917, nt5c2a, 117727396, 117732883, 117739206, nt5c2l1, 117751560, nt5c2b; 5'-deoxynucleotidase: hddc2; 5'-nucleotidase: nt5e.
- Thymidine => dTMP. ATP + Thymidine <=> ADP + dTMP (R01567, EC 2.7.1.21). Catalysed by thymidine kinase: 117737378, 117737381, tk2.
- Thymidine <=> Thymine + 2-Deoxy-D-ribose 1-phosphate. Thymidine + Orthophosphate <=> Thymine + 2-Deoxy-D-ribose 1-phosphate (R01570, EC 2.4.2.4). Catalysed by thymidine phosphorylase: tymp.
- dTDP => dTMP. dTDP + H2O <=> dTMP + Orthophosphate (R02092, EC 3.6.1.5). Catalysed by apyrase: entpd1, 117745770, entpd3.
- dTTP => dTDP. dTTP + H2O <=> dTDP + Orthophosphate (R02095, EC 3.6.1.5). Catalysed by apyrase: entpd1, 117745770, entpd3.
- dTTP => dTMP. dTTP + H2O <=> dTMP + Diphosphate (R11323, EC 3.6.1.9, 3.6.1.-). Catalysed by ectonucleotide pyrophosphatase/phosphodiesterase family member 1/3: enpp1 (117727377), 117739224; putative bifunctional nucleoside triphosphate pyrophosphatase / methyltransferase: asmtl (117750993).
- UTP => UDP. UTP + H2O <=> UDP + Orthophosphate (R00159, EC 3.6.1.5). Catalysed by apyrase: entpd1, 117745770, entpd3.
- UTP => UMP. UTP + H2O <=> UMP + Diphosphate (R00662, EC 3.6.1.9, 3.6.1.-). Catalysed by ectonucleotide pyrophosphatase/phosphodiesterase family member 1/3: enpp1, 117739224; putative bifunctional nucleoside triphosphate pyrophosphatase / methyltransferase: asmtl.
- CTP => CMP. CTP + H2O <=> CMP + Diphosphate (R00515, EC 3.6.1.9, 3.6.1.-). Catalysed by ectonucleotide pyrophosphatase/phosphodiesterase family member 1/3: enpp1, 117739224; putative bifunctional nucleoside triphosphate pyrophosphatase / methyltransferase: asmtl.
- Cytidine => CMP. ATP + Cytidine <=> ADP + CMP (R00513, EC 2.7.1.48). Catalysed by uridine kinase: si:ch211-243j20.2, uckl1a, 117734071, uck2b, uck2a.
- CMP => Cytidine. CMP + H2O <=> Cytidine + Orthophosphate (R00511, EC 3.1.3.5, 3.1.3.91). Catalysed by 5'-nucleotidase: 117748917, nt5c2a, 117727396, 117732883, 117739206, nt5c2l1, 117751560, nt5c2b; 5'-nucleotidase: nt5e; 7-methylguanosine nucleotidase: 117748859, nt5c3a (117745146), 117735072.
- Cytidine => CMP. UTP + Cytidine <=> UDP + CMP (R00516). Catalysed by uridine kinase: si:ch211-243j20.2, uckl1a, 117734071, uck2b, uck2a.
- CMP <=> CDP. ATP + CMP <=> ADP + CDP (R00512, EC 2.7.4.14). Catalysed by UMP-CMP kinase: cmpk1; UMP-CMP kinase 2, mitochondrial: cmpk2.
- CDP => CMP. CDP + H2O <=> CMP + Orthophosphate (R00514, EC 3.6.1.5). Catalysed by apyrase: entpd1, 117745770, entpd3.
- dCTP => dCMP. dCTP + H2O <=> dCMP + Diphosphate (R01668, EC 3.6.1.12). Catalysed by dCTP diphosphatase: dctpp1 (117736102).
- dCMP => dUMP. dCMP + H2O <=> dUMP + Ammonia (R01663, EC 3.5.4.12). Catalysed by dCMP deaminase: dctd (117728617).
- dCMP => Deoxycytidine. dCMP + H2O <=> Deoxycytidine + Orthophosphate (R01664, EC 3.1.3.5, 3.1.3.89). Catalysed by 5'-nucleotidase: 117748917, nt5c2a, 117727396, 117732883, 117739206, nt5c2l1, 117751560, nt5c2b; 5'-deoxynucleotidase: hddc2; 5'-nucleotidase: nt5e.
- Deoxycytidine => dCMP. ATP + Deoxycytidine <=> ADP + dCMP (R01666, EC 2.7.1.74). Catalysed by deoxycitidine/deoxyadenosine/deoxyguanosine kinase: zgc:110540 (117743173), dck (117740817).
- dCMP <=> dCDP. ATP + dCMP <=> ADP + dCDP (R01665, EC 2.7.4.14). Catalysed by UMP-CMP kinase: cmpk1; UMP-CMP kinase 2, mitochondrial: cmpk2.
- 2'-Deoxy-5-hydroxymethylcytidine-5'-diphosphate => 2'-Deoxy-5-hydroxymethylcytidine-5'-triphosphate. 2'-Deoxy-5-hydroxymethylcytidine-5'-diphosphate + ATP <=> 2'-Deoxy-5-hydroxymethylcytidine-5'-triphosphate + ADP (R00139, EC 2.7.4.6). Catalysed by nucleoside-diphosphate kinase: 117748881, nme6, nme7, 117734669, nme3, nme4.
- Deoxycytidine => Deoxyuridine. Deoxycytidine + H2O <=> Deoxyuridine + Ammonia (R02485, EC 3.5.4.5). Catalysed by cytidine deaminase: cdab (117730361), zgc:103586 (117747846).
- Cytidine => CMP. GTP + Cytidine <=> GDP + CMP (R00517, EC 2.7.1.48). Catalysed by uridine kinase: si:ch211-243j20.2, uckl1a, 117734071, uck2b, uck2a.
- Cytidine => CMP. dATP + Cytidine <=> dADP + CMP (R01548). Catalysed by uridine kinase: si:ch211-243j20.2, uckl1a, 117734071, uck2b, uck2a.
- Cytidine => Uridine. Cytidine + H2O <=> Uridine + Ammonia (R01878, EC 3.5.4.5). Catalysed by cytidine deaminase: cdab, zgc:103586.
- Cytidine => CMP. dGTP + Cytidine <=> dGDP + CMP (R02091). Catalysed by uridine kinase: si:ch211-243j20.2, uckl1a, 117734071, uck2b, uck2a.
- Cytidine => CMP. dCTP + Cytidine <=> dCDP + CMP (R02371). Catalysed by uridine kinase: si:ch211-243j20.2, uckl1a, 117734071, uck2b, uck2a.
- Cytidine => CMP. dUTP + Cytidine <=> dUDP + CMP (R02372). Catalysed by uridine kinase: si:ch211-243j20.2, uckl1a, 117734071, uck2b, uck2a.
- CTP => CDP. CTP + H2O <=> CDP + Orthophosphate (R00569, EC 3.6.1.5). Catalysed by apyrase: entpd1, 117745770, entpd3.
- P1,P4-Bis(5'-uridyl) tetraphosphate => UTP. P1,P4-Bis(5'-uridyl) tetraphosphate + H2O <=> UTP + UMP (R00969, EC 3.6.1.17). Catalysed by bis(5'-nucleosidyl)-tetraphosphatase: nudt2 (117730543).
- Pseudouridine => Pseudouridine 5'-phosphate. ATP + Pseudouridine <=> ADP + Pseudouridine 5'-phosphate (R03315, EC 2.7.1.83). Catalysed by pseudouridylate synthase / pseudouridine kinase: zgc:136858.

[Compounds on the reference map, across all species]
UDP; DNA; RNA; CMP; CTP; L-Glutamine; UTP; Urea; beta-Alanine; UMP; Uracil; CDP; 5-Phospho-alpha-D-ribose 1-diphosphate; Carbamoyl phosphate; Thymine; Thymidine; 3-Oxopropanoate; dCMP; Orotate; Uridine; (S)-Dihydroorotate; dTDP; dTMP; dUMP; Cytosine; Malonate; 5,6-Dihydrouracil; N-Carbamoyl-L-aspartate; dCTP; dTTP; dUTP; Cytidine; Deoxyuridine; 2-Deoxy-D-ribose 1-phosphate; dCDP; Barbiturate; Deoxycytidine; 3',5'-Cyclic CMP; 3-Hydroxypropanoate; Orotidine 5'-phosphate; Pseudouridine 5'-phosphate; (R)-3-Amino-2-methylpropanoate; dUDP; 3'-UMP; Carbamate; Pseudouridine; Methylmalonate; 2',3'-Cyclic CMP; 2',3'-Cyclic UMP; 5-Methylcytosine; 3-Ureidopropionate; 5-Hydroxymethyldeoxycytidylate; 5-Methylbarbiturate; 3'-CMP; P1,P4-Bis(5'-uridyl) tetraphosphate; 2'-Deoxy-5-hydroxymethylcytidine-5'-diphosphate; 2'-Deoxy-5-hydroxymethylcytidine-5'-triphosphate; 3-Oxo-3-ureidopropanoate; (Z)-3-Ureidoacrylate peracid; (Z)-3-Peroxyaminoacrylate; Aminoacrylate; Ureidoacrylate; 3-Oxo-3-ureidoisobutyrate; (R)-5,6-Dihydrothymine; (R)-3-Ureidoisobutyrate; 3',5'-Cyclic UMP

[Modules complete in this genome]
- Pyrimidine degradation, uracil => beta-alanine, thymine => 3-aminoisobutanoate (M00046)
- Pyrimidine ribonucleotide biosynthesis, UMP => UDP/UTP,CDP/CTP (M00052)
- Deoxyribonucleotide biosynthesis, ADP/GDP/CDP/UDP => dATP/dGTP/dCTP/dUTP (M00053)
- Pyrimidine deoxyribonucleotide biosynthesis, UDP => dTTP (M00938)

[Related pathways]
- Pentose phosphate pathway; Arginine biosynthesis; Alanine, aspartate and glutamate metabolism; Valine, leucine and isoleucine degradation; beta-Alanine metabolism
